Thiamine metabolism in Kluyveromyces marxianus
Subsystem of ecModel_batch_improved (Yeast-Species-GEMs, ec_Kluyveromyces_marxianus_GEM), a genome-scale metabolic model of Kluyveromyces marxianus. It holds 13 reactions and 10 genes.

- FMN + H2O => phosphate + riboflavin in the extracellular. acid phosphatase (secreted) (EC 3.1.3.2), encoded by W0T6N5_KLUMD or Kluyveromyces_marxianus@Seq_1526 or W0T6Q2_KLUMD or Kluyveromyces_marxianus@Seq_395.
- 5-(2-hydroxyethyl)-4-methylthiazole + ATP => 4-methyl-5-(2-phosphonooxyethyl)thiazole + ADP + H+ in the cytoplasm. hydroxyethylthiazole kinase (EC 2.5.1.3, 2.7.1.50), encoded by W0TCN8_KLUMD.
- 4-amino-2-methyl-5-diphosphomethylpyrimidine + 4-methyl-5-(2-phosphonooxyethyl)thiazole + H+ => diphosphate + TMP in the cytoplasm. thiamine-phosphate diphosphorylase (EC 2.5.1.3, 2.7.1.50), encoded by W0TCN8_KLUMD.
- 4-amino-5-hydroxymethyl-2-methylpyrimidine + ATP => 4-amino-2-methyl-5-phosphomethylpyrimidine + ADP + H+ in the cytoplasm. hydroxymethylpyrimidine kinase (ATP) (EC 2.7.1.49, 2.7.4.7), encoded by W0T6V5_KLUMD.
- 4-amino-2-methyl-5-phosphomethylpyrimidine + ATP => 4-amino-2-methyl-5-diphosphomethylpyrimidine + ADP in the cytoplasm. phosphomethylpyrimidine kinase (EC 2.7.1.49, 2.7.4.7), encoded by W0T6V5_KLUMD.
- 2 H2O + TDP => H+ + 2 phosphate + thiamine in the extracellular. thiamin diphosphatase (EC 3.1.3.2), encoded by W0T6N5_KLUMD or Kluyveromyces_marxianus@Seq_1526 or W0T6Q2_KLUMD or Kluyveromyces_marxianus@Seq_395.
- H2O + TMP => phosphate + thiamine in the extracellular. thiamin phosphatase (EC 3.1.3.2), encoded by W0T6N5_KLUMD or Kluyveromyces_marxianus@Seq_1526 or W0T6Q2_KLUMD or Kluyveromyces_marxianus@Seq_395.
- AMP + ATP => pmet_r_0148 in the cytoplasm. adenylate kinase (arm), encoded by W0TDU0_KLUMD or W0T6D1_KLUMD.
- pmet_r_0148 + 5.5556e-06 prot_W0TDU0 => 2 ADP in the cytoplasm. adenylate kinase (No1), encoded by W0TDU0_KLUMD.
- pmet_r_0148 + 5.5556e-06 prot_W0T6D1 => 2 ADP in the cytoplasm. adenylate kinase (No2), encoded by W0T6D1_KLUMD.
- 7,8-dihydroneopterin 3'-triphosphate + 3 H2O + 1.2346e-07 prot_W0TFS9 => 7,8-dihydroneopterin + 2 H+ + 3 phosphate in the cytoplasm. alkaline phosphatase (dihydroneopterin) (No1), encoded by W0TFS9_KLUMD.
- ATP + thiamine + 0.0040258 prot_W0TA94 => AMP + H+ + TDP in the cytoplasm. thiamine diphosphokinase (No1), encoded by W0TA94_KLUMD.
- ATP + TDP + 0.0040258 prot_W0TA94 => ADP + thiamine(1+) triphosphate(4-) in the cytoplasm. thiamine-diphosphate kinase (No1), encoded by W0TA94_KLUMD.

Genes: W0T6N5_KLUMD, Kluyveromyces_marxianus@Seq_1526, W0T6Q2_KLUMD, Kluyveromyces_marxianus@Seq_395, W0TCN8_KLUMD, W0T6V5_KLUMD, W0TDU0_KLUMD, W0T6D1_KLUMD, W0TFS9_KLUMD, W0TA94_KLUMD